Menaquinone biosynthesis in Gillisia mitskevichiae

Class: Quinol/quinone metabolism. Proteins placed by automatic annotation (unreviewed entries).

Sub-pathway: menaquinol from 1,4-dihydroxy-2-naphthoate
Step 1 of 2: 1,4-dihydroxy-2-naphthoate polyprenyltransferase (EC 2.5.1.74). Genes: menA (BC962_1848, A0A495PV05)
  an all-trans-polyprenyl diphosphate + 1,4-dihydroxy-2-naphthoate + H(+) = a 2-demethylmenaquinol + CO2 + diphosphate [RHEA:26478]
Step 2 of 2: demethylmenaquinone methyltransferase (EC 2.1.1.163). Genes: menG (BC962_3014, A0A495NZY9)
  a 2-demethylmenaquinol + S-adenosyl-L-methionine = a menaquinol + S-adenosyl-L-homocysteine + H(+) [RHEA:42640]

Not placed at a step:
Member: 2-succinyl-5-enolpyruvyl-6-hydroxy-3-cyclohexene-1-carboxylic-acid synthase (EC 2.2.1.9). Genes: menD (BC962_2426, A0A495PIU8)
  isochorismate + 2-oxoglutarate + H(+) = 5-enolpyruvoyl-6-hydroxy-2-succinyl-cyclohex-3-ene-1-carboxylate + CO2 [RHEA:25593]
Member: 1,4-dihydroxy-2-naphthoyl-CoA synthase (EC 4.1.3.36). Genes: menB (BC962_2422, A0A495PLB9)
  2-succinylbenzoyl-CoA + H(+) = 1,4-dihydroxy-2-naphthoyl-CoA + H2O [RHEA:26562]
